Citric Acid Cycle in Candidatus Kinetoplastibacterium blastocrithidii ex Strigomonas culicis
Subsystem of EMBL GEMs Candidatus Kinetoplastibacterium blastocrithidii ex Strigomonas culicis, a genome-scale metabolic model of Candidatus Kinetoplastibacterium blastocrithidii ex Strigomonas culicis. It holds 4 reactions and 6 genes.
The model file names no subsystems; reactions are grouped by the subsystem or pathway that their identifiers have in BiGG, VMH, KEGG or MetaCyc, so a group may be only a fragment of its pathway.

1. ATP-Citrate lyase, EC 4.1.3.6
   ATP + Citrate + CoA => Acetyl-CoA + ADP + Oxaloacetate + Phosphate  (cytosol)

2. Oxoglutarate dehydrogenase (dihydrolipoamide S-succinyltransferase), EC 2.3.1.61
   CoA + S Succinyldihydrolipoamide => Succinyl-CoA + Dihydrolipoamide  (cytosol)
   Genes: WP_015238113.1

3. Succinyl-CoA synthetase (ADP-forming), EC 6.2.1.5
   ATP + CoA + Succinate <=> ADP + Phosphate + Succinyl-CoA  (cytosol)
   Genes: WP_015237895.1 and WP_015237896.1

4. 2-Oxogluterate dehydrogenase, EC 2.3.1.61
   2-Oxoglutarate + CoA + NAD+ => CO2 + NADH + Succinyl-CoA  (cytosol)
   Genes: (WP_015238112.1 and WP_015238113.1 and WP_015238114.1) or (WP_015238113.1 and WP_015238114.1 and WP_015390006.1)